Glycerol degradation via glycerol kinase pathway in Robiginitalea biformata HTCC2501

Class: Polyol metabolism. Proteins placed by automatic annotation (unreviewed entries).

Sub-pathway: sn-glycerol 3-phosphate from glycerol
Step 1 of 1: glycerol kinase (EC 2.7.1.30). Genes: glpK (RB2501_08635, A4CJ47)
  glycerol + ATP = sn-glycerol 3-phosphate + ADP + H(+) [RHEA:21644]
